GMP biosynthesis in Burhinus bistriatus

Class: Purine metabolism. Proteins placed by automatic annotation (unreviewed entries).

Sub-pathway: GMP from XMP (L-Gln route)
Step 1 of 1: GMP synthase (glutamine-hydrolyzing) (EC 6.3.5.2). Genes: Gmps (BURBIS_R00740, A0A7K4SL48)
  XMP + L-glutamine + ATP + H2O = GMP + L-glutamate + AMP + diphosphate + 2 H(+) [RHEA:11680]
